MapMan bin: Lipid metabolism > lipid trafficking > endoplasmic reticulum-plastid lipid transfer > phospholipid transverse translocation > phospholipid scramblase
Species: Pisum sativum
Database: MapMan bin assignment (PLAZA 5.0)
Identifier: 5.8.2.1.2
Parent bin: Lipid metabolism > lipid trafficking > endoplasmic reticulum-plastid lipid transfer > phospholipid transverse translocation

Genes assigned to this bin (1):
- Psat7g171360
